Heme O biosynthesis in Marinomonas fungiae

Class: Porphyrin-containing compound metabolism. Proteins placed by automatic annotation (unreviewed entries).

Sub-pathway: heme O from protoheme
Step 1 of 1: heme o synthase (EC 2.5.1.141). Genes: cyoE (Ga0061065_104233, A0A0K6IKE9)
  heme b + (2E,6E)-farnesyl diphosphate + H2O = Fe(II)-heme o + diphosphate [RHEA:28070]
